Folate transport and metabolism - Notothenia coriiceps (black rockcod)
KEGG pathway ncc04981
Organism: Notothenia coriiceps (black rockcod) (Eukaryotes > Animals > Fishes > other Teleostei)
Genes are placed on KEGG's reference pathway by orthology. The organism may not use every step.
Class: Organismal Systems > Digestive system

Genes
104947379: dihydrofolate reductase-like [K00287; EC 1.5.1.3]
dhfr (104957496): dihydrofolate reductase-like [K00287; EC 1.5.1.3]
mthfd1b (104947195): C-1-tetrahydrofolate synthase, cytoplasmic [K00288; EC 1.5.1.5, 3.5.4.9, 6.3.4.3]
104943386: betaine-homocysteine S-methyltransferase [K00544; EC 2.1.1.5]
104943387: betaine-homocysteine S-methyltransferase [K00544; EC 2.1.1.5]
104948669: betaine-homocysteine S-methyltransferase [K00544; EC 2.1.1.5]
104948670: betaine-homocysteine S-methyltransferase [K00544; EC 2.1.1.5]
104966862: betaine-homocysteine S-methyltransferase [K00544; EC 2.1.1.5]
104948022: methionine synthase-like [K00548; EC 2.1.1.13]
tyms (104961610): thymidylate synthase [K00560; EC 2.1.1.45]
shmt2 (104950335): serine hydroxymethyltransferase, mitochondrial [K00600; EC 2.1.2.1]
shmt1 (104959924): glycine hydroxymethyltransferase [K00600; EC 2.1.2.1]
104966948: glycine hydroxymethyltransferase [K00600; EC 2.1.2.1]
mthfs (104960627): 5-formyltetrahydrofolate cyclo-ligase [K01934; EC 6.3.3.2]
abcc6a (104941204): ATP-binding cassette, subfamily C (CFTR/MRP), member 1 [K05665; EC 7.6.2.3]
abcc2 (104955146): ATP-binding cassette, subfamily C (CFTR/MRP), member 2 [K05666]
wu:fb13g09 (104964526): ATP-binding cassette, subfamily C (CFTR/MRP), member 5 [K05668]
abcc4 (104947505): ATP-binding cassette, subfamily C (CFTR/MRP), member 4 [K05673]
abcg2 (104941713): ATP-binding cassette sub-family G member 2 [K05681]
abcg2b (104966095): ATP-binding cassette sub-family G member 2-like [K05681]
slc22a6l (104961719): MFS transporter, OCT family, solute carrier family 22 (organic anion transporter), member 6 [K08203]
104941764: riboflavin-binding protein-like [K13649]
folr (104968280): folate receptor alpha-like [K13649]
slc19a1 (104959675): solute carrier family 19 (folate transporter), member 1 [K14609]
slc46a1 (104966724): MFS transporter, PCFT/HCP family, solute carrier family 46 (folate transporter), member 1 [K14613]
mthfr (104955699): methylenetetrahydrofolate reductase (NADPH) [K25004; EC 1.5.1.53]
